Organism: Dufourea novaeangliae. Proteins placed by automatic annotation (unreviewed entries).

Sub-pathway: (R)-lactate from methylglyoxal
Step 1 of 2: lactoylglutathione lyase (EC 4.4.1.5). Genes: WN55_08409 (A0A154P6Y2)
  (R)-S-lactoylglutathione = methylglyoxal + glutathione [RHEA:19069]

Pathway: methylglyoxal degradation (secondary metabolite metabolism) in Dufourea novaeangliae.
